RNA degradation - Leuconostoc citreum
KEGG pathway lci03018
Organism: Leuconostoc citreum (Prokaryotes > Bacteria > Bacilli > Leuconostoc)
Genes are placed on KEGG's reference pathway by orthology. The organism may not use every step.
Class: Genetic Information Processing > Folding, sorting and degradation

The correct processing, quality control and turnover of cellular RNA molecules are critical to many aspects in the expression of genetic information. In eukaryotes, two major pathways of mRNA decay exist and both pathways are initiated by poly(A) shortening of the mRNA. In the 5' to 3' pathway, this is followed by decapping which then permits the 5' to 3' exonucleolytic degradation of transcripts. In the 3' to 5' pathway, the exosome, a large multisubunit complex, plays a key role. The exosome exists in archaeal cells, too. In bacteria, endoribonuclease E, a key enzyme involved in RNA decay and processing, organizes a protein complex called degradosome. RNase E or R interacts with the phosphate-dependent exoribonuclease polynucleotide phosphorylase, DEAD-box helicases, and additional factors in the RNA-degrading complex.

Genes
* eno (LCK_01543): Enolase [K01689; EC 4.2.1.11]
* LCK_00407: Exoribonuclease R [K12573; EC 3.1.13.1]
* LCK_00366: Putative ATP-dependent RNA helicase [K05592; EC 5.6.2.7]
* recQ (LCK_00069): ATP-dependent DNA helicase RecQ [K03654; EC 5.6.2.4]
* LCK_00409: Predicted HD superfamily hydrolase [K18682; EC 3.1.-.-]
* LCK_00571: Predicted hydrolase of the metallo-beta-lactamase superfamily [K12574; EC 3.1.-.-]
* LCK_01366: Predicted hydrolase of the metallo-beta-lactamase superfamily [K12574; EC 3.1.-.-]
* LCK_01091: Molecular chaperone [K04043]
* groEL (LCK_01438): 60 kDa chaperonin [K04077; EC 5.6.1.7]
* ppk (LCK_01540): Polyphosphate kinase [K00937; EC 2.7.4.1]
